Gut microbiome atlas model msp_1098: Phenylalanine, tyrosine and tryptophan biosynthesis
Organism: unclassified Clostridiales 5 (metagenomic species pangenome msp_1098)
13 reactions.
The model file names no subsystems; reactions are grouped by the subsystem or pathway that their identifiers have in BiGG, VMH, KEGG or MetaCyc, so a group may be only a fragment of its pathway.

- H+ + Pretyrosine -> H2O + CO2 + L-Phenylalanine in the cytosol. L-Arogenate hydro-lyase (decarboxylating) (EC 4.2.1.51, 4.2.1.91), no gene assigned.
- Anthranilate + PRPP -> PPi + N-5-phosphoribosyl-anthranilate in the cytosol. N-(5-Phospho-D-ribosyl)anthranilate:pyrophosphate (EC 2.4.2.18), no gene assigned.
- N-5-phosphoribosyl-anthranilate <-> 1-(2-carboxyphenylamino)-1-deoxyribulose 5-phosphate in the cytosol. N-(5-Phospho-beta-D-ribosyl)anthranilate ketol-isomerase (EC 5.3.1.24), no gene assigned.
- H2O + Phosphoenolpyruvate + D-Erythrose4-phosphate -> Phosphate + H+ + DAHP in the cytosol. Phosphoenolpyruvate:D-erythrose-4-phosphate (EC 2.5.1.54, 4.1.2.15), no gene assigned.
- DAHP -> Phosphate + H+ + 5-Dehydroquinate in the cytosol. 2-Dehydro-3-deoxy-D-arabino-heptonate 7-phosphate phosphate-lyase (EC 4.2.3.4, 4.6.1.3), no gene assigned.
- 5-Dehydroquinate -> H2O + 3-Dehydroshikimate in the cytosol. 3-Dehydroquinate hydro-lyase (EC 4.2.1.10), no gene assigned.
- 3-Dehydroshikimate -> H2O + Protocatechuate in the cytosol. 3-Dehydroshikimate hydro-lyase (EC 4.2.1.-), no gene assigned.
- NADP + Shikimate <-> NADPH + H+ + 3-Dehydroshikimate in the cytosol. Shikimate:NADP+ 5-oxidoreductase (EC 1.1.1.25, 1.1.1.282), no gene assigned.
- ATP + Shikimate -> ADP + 3-phosphoshikimate in the cytosol. ATP:shikimate 3-phosphotransferase (EC 2.7.1.71), no gene assigned.
- Phosphoenolpyruvate + 3-phosphoshikimate <-> Phosphate + H+ + 5-O--1-Carboxyvinyl-3-phosphoshikimate in the cytosol. Phosphoenolpyruvate:3-phosphoshikimate (EC 2.5.1.19), no gene assigned.
- 5-O--1-Carboxyvinyl-3-phosphoshikimate -> Phosphate + H+ + Chorismate in the cytosol. 5-O-(1-Carboxyvinyl)-3-phosphoshikimate phosphate-lyase (EC 4.2.3.5), no gene assigned.
- Chorismate -> Prephenate in the cytosol. Chorismate pyruvatemutase (EC 5.4.99.5), no gene assigned.
- H+ + Prephenate -> H2O + CO2 + Phenylpyruvate in the cytosol. Prephenate hydro-lyase (decarboxylating) (EC 4.2.1.51, 4.2.1.91), no gene assigned.